Vitamin B6 metabolism in Auritidibacter ignavus IMMIB L 1656
Subsystem of AGORA2 Auritidibacter ignavus IMMIB L 1656, a genome-scale metabolic model of Auritidibacter ignavus IMMIB L 1656, version 2.01. It holds 7 reactions and 5 genes.

reaction | equation | compartment | EC | gene rule | PMID
E4PD: Erythrose 4-phosphate dehydrogenase | D-Erythrose 4-phosphate + H2O + NAD+ <=> 4-Phospho-D-erythronate + 2 H+ + NADH | cytosol | 1.2.1.72 | Auritidibacter_ignavus_IMMIB_L_1656__.RAST.CDS.2355 | -
PDX5PO: Pyridoxine 5-Phosphate Oxidase | O2 + Pyridoxine 5-phosphate => Hydrogen peroxide + Pyridoxal 5-phosphate | cytosol | 1.4.3.5 | Auritidibacter_ignavus_IMMIB_L_1656__.RAST.CDS.2429 | -
PDX5PO2: pyridoxine 5-phosphate oxidase (anaerboic | NAD+ + Pyridoxine 5-phosphate => H+ + NADH + Pyridoxal 5-phosphate | cytosol | 1.4.3.5 | - | -
PLPS: Pyridoxine biosynthesis glutamine amidotransferase | Glyceraldehyde 3-phosphate + L-glutamine + D-ribulose 5-phosphate(2-) => L-glutamate + 3 H2O + H+ + phosphate + Pyridoxal 5-phosphate | cytosol | 2.4.2.- | Auritidibacter_ignavus_IMMIB_L_1656__.RAST.CDS.2088 | -
OHPBAT: O-Phospho-4-hydroxy-L-threonine:2-oxoglutarate aminotransferase | L-glutamate + 2-Oxo-3-hydroxy-4-phosphobutanoate <=> 2-Oxoglutarate + O-Phospho-4-hydroxy-L-threonine | cytosol | 2.6.1.52 | Auritidibacter_ignavus_IMMIB_L_1656__.RAST.CDS.707 | -
4HTHRS: 4-Hydroxy-L-threonine synthase | H2O + O-Phospho-4-hydroxy-L-threonine => 4-Hydroxy-L-threonine + phosphate | cytosol | 4.2.3.1 | Auritidibacter_ignavus_IMMIB_L_1656__.RAST.CDS.1012 | -
PYAM5POr: Pyridoxamine 5-Phosphate Oxidase | H2O + O2 + Pyridoxamine 5-phosphate => Hydrogen peroxide + Ammonium + Pyridoxal 5-phosphate | cytosol | 1.4.3.5 | Auritidibacter_ignavus_IMMIB_L_1656__.RAST.CDS.2429 | -